Dimethylallyl diphosphate biosynthesis in Neisseria chenwenguii

Class: Isoprenoid biosynthesis. Proteins placed by automatic annotation (unreviewed entries).

Sub-pathway: dimethylallyl diphosphate from (2E)-4-hydroxy-3-methylbutenyl diphosphate
Step 1 of 1: 4-hydroxy-3-methylbut-2-enyl diphosphate reductase (EC 1.17.7.4). Genes: ispH (BG910_03560, A0A220S0D9)
  isopentenyl diphosphate + 2 oxidized [2Fe-2S]-[ferredoxin] + H2O = (2E)-4-hydroxy-3-methylbut-2-enyl diphosphate + 2 reduced [2Fe-2S]-[ferredoxin] + 2 H(+) [RHEA:24488]
  dimethylallyl diphosphate + 2 oxidized [2Fe-2S]-[ferredoxin] + H2O = (2E)-4-hydroxy-3-methylbut-2-enyl diphosphate + 2 reduced [2Fe-2S]-[ferredoxin] + 2 H(+) [RHEA:24825]
